Organism: Lentinus tigrinus ALCF2SS1-6. Proteins placed by automatic annotation (unreviewed entries).

Member: succinate-semialdehyde dehydrogenase (NAD(+)) (EC 1.2.1.24); succinate-semialdehyde dehydrogenase [NAD(P)(+)] (EC 1.2.1.16); succinate-semialdehyde dehydrogenase (NADP(+)) (EC 1.2.1.79). Genes: L227DRAFT_490883 (A0A5C2SXQ7)
  succinate semialdehyde + NAD(+) + H2O = succinate + NADH + 2 H(+) [RHEA:13217]
  succinate semialdehyde + NADP(+) + H2O = succinate + NADPH + 2 H(+) [RHEA:13213]

Pathway: 4-aminobutanoate degradation (amino-acid degradation) in Lentinus tigrinus ALCF2SS1-6.
